# One carbon pool by folate - Halobacterium salinarum NRC-1
KEGG pathway hal00670
Organism: Halobacterium salinarum NRC-1 (Prokaryotes > Archaea > Methanobacteriota > Halobacterium)
Genes are placed on KEGG's reference pathway by orthology. The organism may not use every step.
Class: Metabolism > Metabolism of cofactors and vitamins

## C1-unit interconversion, prokaryotes (module M00140, partly present)
Step 1: Tetrahydrofolate <=> 5,10-Methylenetetrahydrofolate. 5,10-Methylenetetrahydrofolate + Glycine + H2O <=> Tetrahydrofolate + L-Serine (R00945, EC 2.1.2.1). Catalysed by glycine hydroxymethyltransferase: glyA (VNG_1414G).
Step 2: 5,10-Methylenetetrahydrofolate <=> 5,10-Methenyltetrahydrofolate. 5,10-Methylenetetrahydrofolate + NADP+ <=> 5,10-Methenyltetrahydrofolate + NADPH (R01220, EC 1.5.1.5). Catalysed by methylenetetrahydrofolate dehydrogenase (NADP+) / methenyltetrahydrofolate cyclohydrolase: folD (VNG_1416G).
Step 3: 5,10-Methenyltetrahydrofolate <=> 10-Formyltetrahydrofolate. 5,10-Methenyltetrahydrofolate + H2O <=> 10-Formyltetrahydrofolate + H+ (R01655, EC 3.5.4.9). Catalysed by methylenetetrahydrofolate dehydrogenase (NADP+) / methenyltetrahydrofolate cyclohydrolase: folD.
Step 4: 10-Formyltetrahydrofolate <=> Tetrahydrofolate. Reaction R00943. No gene is listed for this step.

## Methionine degradation (module M00035, partly present)
Step 1: L-Methionine => S-Adenosyl-L-methionine. Orthophosphate + Diphosphate + S-Adenosyl-L-methionine <=> ATP + L-Methionine + H2O (R00177, EC 2.5.1.6). Catalysed by S-adenosylmethionine synthetase: VNG_1297C.
Step 2: S-Adenosyl-L-methionine => S-Adenosyl-L-homocysteine. Reaction R04858. No gene is listed for this step.
Step 3: S-Adenosyl-L-homocysteine => L-Homocysteine. S-Adenosyl-L-homocysteine + H2O <=> Adenosine + L-Homocysteine (R00192, EC 3.13.2.1). Catalysed by adenosylhomocysteinase: achY (VNG_2251G).
Step 4: L-Serine + L-Homocysteine => L-Cystathionine. Reaction R01290. No gene is listed for this step.

## Further reactions
L-Cystathionine => L-Cysteine. L-Cystathionine + H2O <=> L-Cysteine + Ammonia + 2-Oxobutanoate (R01001, EC 4.4.1.1). Catalysed by cystathionine gamma-lyase: cgs (VNG_0796G).
Tetrahydrofolate <=> 5,10-Methylenetetrahydrofolate. [Protein]-S8-aminomethyldihydrolipoyllysine + Tetrahydrofolate <=> Dihydrolipoylprotein + 5,10-Methylenetetrahydrofolate + Ammonia (R04125, EC 2.1.2.10). Catalysed by glycine cleavage system T protein (aminomethyltransferase): gcvT1 (VNG_1606G), gcvT2 (VNG_2640G).
5,10-Methylenetetrahydrofolate <=> Tetrahydrofolate. 5,10-Methylenetetrahydrofolate + dUMP + NADPH + H+ <=> Tetrahydrofolate + dTMP + NADP+ (R06613, EC 2.1.1.148). Catalysed by thymidylate synthase (FAD): VNG_1325C.
5,10-Methenyltetrahydrofolate => Folinic acid. Folinic acid <=> 5,10-Methenyltetrahydrofolate + H2O (R02300, EC 2.1.2.10). Catalysed by glycine cleavage system T protein (aminomethyltransferase): gcvT1, gcvT2.
Folinic acid => 5,10-Methenyltetrahydrofolate. ATP + Folinic acid + H+ <=> ADP + Orthophosphate + 5,10-Methenyltetrahydrofolate (R02301, EC 6.3.3.2). Catalysed by 5-formyltetrahydrofolate cyclo-ligase: VNG_1823C.
5,10-Methenyltetrahydrofolate => Tetrahydrofolate. 5'-Phosphoribosylglycinamide + 5,10-Methenyltetrahydrofolate + H2O <=> 5'-Phosphoribosyl-N-formylglycinamide + Tetrahydrofolate (R04326, EC 2.1.2.2). Catalysed by phosphoribosylglycinamide/phosphoribosylaminoimidazolecarboxamide formyltransferase: purH (VNG_0414G).
10-Formyltetrahydrofolate => Tetrahydrofolate. 10-Formyltetrahydrofolate + H2O <=> Formate + Tetrahydrofolate (R00944, EC 3.5.1.10). Catalysed by formyltetrahydrofolate deformylase: purU (VNG_1946G).
10-Formyltetrahydrofolate <=> Tetrahydrofolate. 10-Formyltetrahydrofolate + 5'-Phosphoribosylglycinamide <=> Tetrahydrofolate + 5'-Phosphoribosyl-N-formylglycinamide (R04325, EC 2.1.2.2). Catalysed by phosphoribosylglycinamide/phosphoribosylaminoimidazolecarboxamide formyltransferase: purH.
10-Formyltetrahydrofolate <=> Tetrahydrofolate. 10-Formyltetrahydrofolate + 1-(5'-Phosphoribosyl)-5-amino-4-imidazolecarboxamide <=> Tetrahydrofolate + 1-(5'-Phosphoribosyl)-5-formamido-4-imidazolecarboxamide (R04560, EC 2.1.2.3). Catalysed by phosphoribosylglycinamide/phosphoribosylaminoimidazolecarboxamide formyltransferase: purH.

## Other genes on the map
gcvP1 (VNG_1603G): glycine dehydrogenase subunit 1 [K00282; EC 1.4.4.2]
gcvP2 (VNG_1601G): glycine dehydrogenase subunit 2 [K00283; EC 1.4.4.2]
lpdA (VNG_2220G): dihydrolipoamide dehydrogenase [K00382; EC 1.8.1.4]
gdcH (VNG_1605G): glycine decarboxylase complex h-protein [K02437]

## Modules complete in this genome
Glycine cleavage system (M00621)
